# Caprolactam degradation - Paraburkholderia edwinii
KEGG pathway pew00930
Organism: Paraburkholderia edwinii (Prokaryotes > Bacteria > Betaproteobacteria > Paraburkholderia)
Genes are placed on KEGG's reference pathway by orthology. The organism may not use every step.
Class: Metabolism > Xenobiotics biodegradation and metabolism

## Reactions
- epsilon-Caprolactone => 6-Hydroxyhexanoic acid. epsilon-Caprolactone + H2O <=> 6-Hydroxyhexanoic acid (R03751, EC 3.1.1.17, 3.1.1.83). Catalysed by gluconolactonase: KZJ38_10940, KZJ38_24640, KZJ38_27060, KZJ38_27985, KZJ38_35550; epsilon-lactone hydrolase: KZJ38_20885, KZJ38_31525, KZJ38_24525.
- 6-Hydroxyhexanoic acid => Adipate semialdehyde. 6-Hydroxyhexanoic acid + NADP+ <=> Adipate semialdehyde + NADPH + H+ (R05231, EC 1.1.1.2). Catalysed by alcohol dehydrogenase (NADP+): KZJ38_23265.
- Adipyl-CoA => 5-Carboxy-2-pentenoyl-CoA. Adipyl-CoA + FAD <=> 5-Carboxy-2-pentenoyl-CoA + FADH2 (R06943, EC 1.3.99.-). Catalysed by acyl-CoA dehydrogenase: KZJ38_31180.
- 5-Carboxy-2-pentenoyl-CoA => (3S)-3-Hydroxyadipyl-CoA. 5-Carboxy-2-pentenoyl-CoA + H2O <=> (3S)-3-Hydroxyadipyl-CoA (R06942, EC 4.2.1.17). Catalysed by enoyl-CoA hydratase: KZJ38_03770.
- Cyclohexyl isocyanide => N-Cyclohexylformamide. N-Cyclohexylformamide <=> Cyclohexyl isocyanide + H2O (R05771, EC 4.2.1.103). Catalysed by cyclohexyl-isocyanide hydratase: KZJ38_28570.
